MapMan bin: Cellular respiration > oxidative phosphorylation > ATP synthase complex > assembly > chaperone (ATP11)
Species: Chlamydomonas reinhardtii
Database: MapMan bin assignment (PLAZA 5.0)
Identifier: 2.4.6.3.2
Parent bin: Cellular respiration > oxidative phosphorylation > ATP synthase complex > assembly

Genes assigned to this bin (1):
- CHLRE_10g437050v5 (uncharacterized protein)
